guanosine nucleotides de novo biosynthesis

Organism: Streptococcus pneumoniae TIGR4
Source: SPNE170187Cyc 17.0 (computationally predicted pathway/genome database)

Identifier: PWY-6125
Pathway class: Purine Nucleotides De Novo Biosynthesis
Part of: purine nucleotides de novo biosynthesis I
Linked pathways: GMP -> guanine and guanosine salvage I; IMP -> Inosine-5'-phosphate Biosynthesis
Evidence: computational

Reactions in order:
1. IMP + H2O + NAD+ => XMP + NADH + H+ (EC 1.1.1.205; IMP-DEHYDROG-RXN)
   enzyme: inosine 5'-monophosphate dehydrogenase, encoded by SP_2228; located in cytoplasm
2. ammonia + XMP + ATP => H+ + AMP + diphosphate + GMP (EC 6.3.4.1; GMP-SYN-NH3-RXN)
   enzyme: xanthosine-5'-phosphate:ammonia ligase (AMP-forming), encoded by guaA (SP_1445); located in cytoplasm; evidence: computational, PMID 15189570
3. XMP + H2O + L-glutamine + ATP => 2 H+ + L-glutamate + GMP + diphosphate + AMP (EC 6.3.5.2; GMP-SYN-GLUT-RXN)
   enzyme: GMP synthase, encoded by guaA (SP_1445); located in cytoplasm
   enzyme: glutamine amidotransferase subunit PdxT, encoded by SP_1467; located in cytoplasm
   enzyme: glutamine amidotransferase, encoded by SP_1089; located in cytoplasm
   follows step 1
4. GMP + ATP => GDP + ADP (EC 2.7.4.8; GUANYL-KIN-RXN)
   enzyme: guanylate kinase, encoded by gmk (SP_1738); located in cytoplasm
   follows step 2
5. GDP + a reduced NrdH glutaredoxin-like protein => dGDP + an oxidized NrdH glutaredoxin-like protein + H2O (EC 1.17.4; RXN0-748)
   no enzyme is linked to this step in the database
6. GDP + a reduced thioredoxin => dGDP + an oxidized thioredoxin + H2O (EC 1.17.4.1; GDPREDUCT-RXN)
   no enzyme is linked to this step in the database
   follows step 4
7. dGDP + ATP => dGTP + ADP (EC 2.7.4.6; DGDPKIN-RXN)
   enzyme: nucleoside diphosphate kinase, encoded by ndk (SP_1959); located in cytoplasm
   follows step 5
8. GDP + ATP => GTP + ADP (EC 2.7.4.6; GDPKIN-RXN)
   no enzyme is linked to this step in the database
   follows step 4
9. GTP + a reduced flavodoxin => dGTP + an oxidized flavodoxin + H2O (EC 1.1.98.6; RXN0-746)
   no enzyme is linked to this step in the database

Genes (6): SP_2228, guaA, SP_1467, SP_1089, gmk, ndk
